Isopentenyl diphosphate biosynthesis via DXP pathway in Mucinivorans hirudinis

Class: Isoprenoid biosynthesis. Proteins placed by automatic annotation (unreviewed entries).

Sub-pathway: isopentenyl diphosphate from 1-deoxy-D-xylulose 5-phosphate
Step 1 of 6: 1-deoxy-D-xylulose-5-phosphate reductoisomerase (EC 1.1.1.267). Genes: dxr (BN938_1577, A0A060RDB6)
  2-C-methyl-D-erythritol 4-phosphate + NADP(+) = 1-deoxy-D-xylulose 5-phosphate + NADPH + H(+) [RHEA:13717]
Step 2 of 6: 2-C-methyl-D-erythritol 4-phosphate cytidylyltransferase (EC 2.7.7.60). Genes: ispD (BN938_1360, A0A060R800)
  2-C-methyl-D-erythritol 4-phosphate + CTP + H(+) = 4-CDP-2-C-methyl-D-erythritol + diphosphate [RHEA:13429]
Step 3 of 6: 4-(cytidine 5'-diphospho)-2-C-methyl-D-erythritol kinase (EC 2.7.1.148). Genes: ispE (BN938_2958, A0A060REE9)
  4-CDP-2-C-methyl-D-erythritol + ATP = 4-CDP-2-C-methyl-D-erythritol 2-phosphate + ADP + H(+) [RHEA:18437]
Step 4 of 6: 2-C-methyl-D-erythritol 2,4-cyclodiphosphate synthase (EC 4.6.1.12). Genes: ispF (BN938_1588, A0A060R8B6)
  4-CDP-2-C-methyl-D-erythritol 2-phosphate = 2-C-methyl-D-erythritol 2,4-cyclic diphosphate + CMP [RHEA:23864]
Step 5 of 6: (E)-4-hydroxy-3-methylbut-2-enyl-diphosphate synthase (flavodoxin) (EC 1.17.7.3). Genes: ispG (BN938_2366, A0A060RA32)
  (2E)-4-hydroxy-3-methylbut-2-enyl diphosphate + oxidized [flavodoxin] + H2O + 2 H(+) = 2-C-methyl-D-erythritol 2,4-cyclic diphosphate + reduced [flavodoxin] [RHEA:43604]
Step 6 of 6: 4-hydroxy-3-methylbut-2-enyl diphosphate reductase (EC 1.17.7.4). Genes: ispH (BN938_2974, A0A060REU9)
  isopentenyl diphosphate + 2 oxidized [2Fe-2S]-[ferredoxin] + H2O = (2E)-4-hydroxy-3-methylbut-2-enyl diphosphate + 2 reduced [2Fe-2S]-[ferredoxin] + 2 H(+) [RHEA:24488]
  dimethylallyl diphosphate + 2 oxidized [2Fe-2S]-[ferredoxin] + H2O = (2E)-4-hydroxy-3-methylbut-2-enyl diphosphate + 2 reduced [2Fe-2S]-[ferredoxin] + 2 H(+) [RHEA:24825]
